A KEGG organism pathway
Organism: Saccharothrix espanaensis (Prokaryotes > Bacteria > Actinomycetota > Saccharothrix)
Genes are placed on KEGG's reference pathway by orthology. The organism may not use every step.

## Genes
- rpoD (BN6_17930): RNA polymerase sigma factor rpoD [K03086]
- whiG (BN6_70870): RNA polymerase sigma factor whiG [K02405]

This pathway is Flagellar assembly - Saccharothrix espanaensis.
KEGG pathway sesp02040
Class: Cellular Processes > Cell motility
